AGORA2 Proteus mirabilis AOUC 001: Methionine and cysteine metabolism
Organism: Proteus mirabilis AOUC 001
22 reactions and 20 genes.
Reactions are grouped by the subsystem they have in other AGORA2 strains.

1. Methyltransferase, EC 2.1.1.-
   5 Methyltetrahydropteroyltri L glutamate + S-Adenosyl-L-homocysteine + H+ ⇌ S-Adenosyl-L-methionine + Tetrahydropteroyltri L glutamate  (cytoplasm)
   Genes: Proteus_mirabilis_AOUC_001__.RAST.CDS.3536

2. S-adenosylhomocysteine nucleosidase reversible, EC 3.2.2.9
   S-Adenosyl-L-homocysteine + H2O ⇌ Adenine + S-Ribosyl-L-homocysteine  (cytoplasm)
   Genes: Proteus_mirabilis_AOUC_001__.RAST.CDS.3135 and Proteus_mirabilis_AOUC_001__.RAST.CDS.3135

3. S-ribosylhomocysteine cleavage enzyme, EC 4.4.1.21
   S-Ribosyl-L-homocysteine → 4,5-dihydroxy-2,3-pentanedione + L-homocysteine  (cytoplasm)
   Genes: Proteus_mirabilis_AOUC_001__.RAST.CDS.2883

4. O-Acetyl-L-homoserine acetate-lyase, EC 2.5.1.49
   O-Acetyl-L-homoserine + Reduced thioredoxin + thiosulfate(2-) ⇌ Acetate + H+ + L-homocysteine + Sulfite + Oxidized thioredoxin  (cytoplasm)
   Genes: Proteus_mirabilis_AOUC_001__.RAST.CDS.376

5. cysteine synthase (Thiosulfate), EC 2.5.1.47
   O-Acetyl-L-serine + Reduced thioredoxin + thiosulfate(2-) ⇌ Acetate + L-cysteine + H+ + Sulfite + Oxidized thioredoxin  (cytoplasm)
   Genes: Proteus_mirabilis_AOUC_001__.RAST.CDS.1204 or Proteus_mirabilis_AOUC_001__.RAST.CDS.1200

6. Cysteine Desulfhydrase, EC 4.4.1.1
   L-cysteine + H2O → Hydrogen sulfide + Ammonium + Pyruvate  (cytoplasm)
   Genes: Proteus_mirabilis_AOUC_001__.RAST.CDS.3309 or Proteus_mirabilis_AOUC_001__.RAST.CDS.2616

7. O-acetylhomoserine (thiol)-lyase, EC 2.5.1.49
   O-Acetyl-L-homoserine + Hydrogen sulfide → Acetate + H+ + L-homocysteine  (cytoplasm)
   Genes: Proteus_mirabilis_AOUC_001__.RAST.CDS.376

8. Cystathionine Beta-Synthase, EC 4.2.1.22
   L-homocysteine + L-serine → L-cystathionine + H2O  (cytoplasm)
   Genes: Proteus_mirabilis_AOUC_001__.RAST.CDS.3115

9. cystathionine b-lyase, EC 4.4.1.8
   L-cystathionine + H2O → L-homocysteine + Ammonium + Pyruvate  (cytoplasm)
   Genes: Proteus_mirabilis_AOUC_001__.RAST.CDS.3309 or Proteus_mirabilis_AOUC_001__.RAST.CDS.2616

10. 5-MethyltetrahydrofolateL-homocysteine S-methyltransferase, EC 2.1.1.13
   5-Methyltetrahydrofolate + L-homocysteine ⇌ H+ + L-methionine + 5,6,7,8-Tetrahydrofolate  (cytoplasm)
   Genes: Proteus_mirabilis_AOUC_001__.RAST.CDS.343

11. Methionine Adenosyltransferase, EC 2.5.1.6
   ATP + H2O + L-methionine → S-Adenosyl-L-methionine + phosphate + Diphosphate  (cytoplasm)
   Genes: Proteus_mirabilis_AOUC_001__.RAST.CDS.871

12. L-methionine-S-oxide reductase, reversible, EC 1.8.4.13, 1.8.4.14
   L-Methionine Sulfoxide + Reduced thioredoxin ⇌ H2O + L-methionine + Oxidized thioredoxin  (cytoplasm)
   Genes: Proteus_mirabilis_AOUC_001__.RAST.CDS.3644

13. 5 methyltetrahydropteroyltriglutamate homocysteine S methyltransferase, EC 2.1.1.14
   5 Methyltetrahydropteroyltri L glutamate + L-homocysteine → L-methionine + Tetrahydropteroyltri L glutamate  (cytoplasm)
   Genes: Proteus_mirabilis_AOUC_001__.RAST.CDS.3536

14. O-succinylhomoserine lyase reversible, EC 4.2.99.9
   L-cysteine + O-Succinyl-L-homoserine ⇌ L-cystathionine + H+ + Succinate  (cytoplasm)
   Genes: Proteus_mirabilis_AOUC_001__.RAST.CDS.3811 or Proteus_mirabilis_AOUC_001__.RAST.CDS.1907

15. cysteine synthase, EC 2.5.1.47
   O-Acetyl-L-serine + Hydrogen sulfide → Acetate + L-cysteine + H+  (cytoplasm)
   Genes: Proteus_mirabilis_AOUC_001__.RAST.CDS.1200 or Proteus_mirabilis_AOUC_001__.RAST.CDS.1204

16. O-Acetyl-L-homoserine succinate-lyase (adding cysteine), EC 2.5.1.48
   O-Acetyl-L-homoserine + L-cysteine → Acetate + L-cystathionine + H+  (cytoplasm)
   Genes: Proteus_mirabilis_AOUC_001__.RAST.CDS.3811 or Proteus_mirabilis_AOUC_001__.RAST.CDS.1907

17. O-succinylhomoserine lyase (H2S), irreversible, EC 4.2.99.9
   Hydrogen sulfide + O-Succinyl-L-homoserine → H+ + L-homocysteine + Succinate  (cytoplasm)
   Genes: Proteus_mirabilis_AOUC_001__.RAST.CDS.376

18. homoserine O-succinyltransferase, EC 2.3.1.46
   L-homoserine + Succinyl-CoA → CoA + O-Succinyl-L-homoserine  (cytoplasm)
   Genes: Proteus_mirabilis_AOUC_001__.RAST.CDS.335

19. O-succinylhomoserine lyase (elimination)
   H2O + O-Succinyl-L-homoserine → 2-Oxobutanoate + H+ + Ammonium + Succinate  (cytoplasm)
   Genes: Proteus_mirabilis_AOUC_001__.RAST.CDS.1907 or Proteus_mirabilis_AOUC_001__.RAST.CDS.3811

20. RE3009C
   Phosphoadenosine phosphosulfate + Reduced thioredoxin → 2 H+ + adenosine 3,5-bismonophosphate(4-) + Sulfite + Oxidized thioredoxin  (cytoplasm)
   Genes: Proteus_mirabilis_AOUC_001__.RAST.CDS.715 and unknown gene

21. Serine acetyltransferase (EC 2.3.1.30)
   Acetyl-CoA + L-serine → O-Acetyl-L-serine + CoA  (cytoplasm)
   Genes: Proteus_mirabilis_AOUC_001__.RAST.CDS.3848 or Proteus_mirabilis_AOUC_001__.RAST.CDS.3847

22. L-Serine Ammonia-Lyase Ec:4.3.1.17
   L-serine → Ammonium + Pyruvate  (cytoplasm)
   Genes: (Proteus_mirabilis_AOUC_001__.RAST.CDS.1528 or Proteus_mirabilis_AOUC_001__.RAST.CDS.2571) and (Proteus_mirabilis_AOUC_001__.RAST.CDS.2571 or Proteus_mirabilis_AOUC_001__.RAST.CDS.1528)